Lipoprotein biosynthesis (N-acyl transfer) in Desulfocapsa sulfexigens DSM 10523

Class: Protein modification. Proteins placed by automatic annotation (unreviewed entries).

Member: apolipoprotein N-acyltransferase (EC 2.3.1.269). Genes: lnt (UWK_00185, M1PJT3)
  N-terminal S-1,2-diacyl-sn-glyceryl-L-cysteinyl-[lipoprotein] + a glycerophospholipid = N-acyl-S-1,2-diacyl-sn-glyceryl-L-cysteinyl-[lipoprotein] + a 2-acyl-sn-glycero-3-phospholipid + H(+) [RHEA:48228]
